Pathway: Carbon fixation in photosynthetic organisms - Xanthobacter dioxanivorans
KEGG pathway xdi00710
Organism: Xanthobacter dioxanivorans (Prokaryotes > Bacteria > Alphaproteobacteria > Xanthobacter)
The steps and any description are KEGG's general ones. This genome's genes are matched to them by orthology.
Class: Metabolism > Energy metabolism

Reductive pentose phosphate cycle (Calvin cycle) (module M00165, complete in this genome)
1) CO2 + D-Ribulose 1,5-bisphosphate => 3-Phospho-D-glycerate. D-Ribulose 1,5-bisphosphate + CO2 + H2O <=> 2 3-Phospho-D-glycerate (R00024, EC 4.1.1.39). Catalysed by ribulose-bisphosphate carboxylase large chain: EZH22_07030; ribulose-bisphosphate carboxylase small chain: EZH22_07025.
2) 3-Phospho-D-glycerate => 3-Phospho-D-glyceroyl phosphate. ATP + 3-Phospho-D-glycerate <=> ADP + 3-Phospho-D-glyceroyl phosphate (R01512, EC 2.7.2.3). Catalysed by phosphoglycerate kinase: EZH22_03030.
3) 3-Phospho-D-glyceroyl phosphate => D-Glyceraldehyde 3-phosphate. D-Glyceraldehyde 3-phosphate + Orthophosphate + NAD+ <=> 3-Phospho-D-glyceroyl phosphate + NADH + H+ (R01061, EC 1.2.1.12). Catalysed by glyceraldehyde 3-phosphate dehydrogenase (phosphorylating): gap (EZH22_03025).
4) D-Glyceraldehyde 3-phosphate <=> Glycerone phosphate (R01015, EC 5.3.1.1). Catalysed by triosephosphate isomerase (TIM): EZH22_20730.
5) D-Glyceraldehyde 3-phosphate + Glycerone phosphate => D-Fructose 1,6-bisphosphate. D-Fructose 1,6-bisphosphate <=> Glycerone phosphate + D-Glyceraldehyde 3-phosphate (R01068, EC 4.1.2.13). Catalysed by fructose-bisphosphate aldolase, class I: EZH22_03035; fructose-bisphosphate aldolase, class II: EZH22_07000.
6) D-Fructose 1,6-bisphosphate => D-Fructose 6-phosphate. D-Fructose 1,6-bisphosphate + H2O <=> D-Fructose 6-phosphate + Orthophosphate (R00762, EC 3.1.3.11). Catalysed by fructose-1,6-bisphosphatase I: EZH22_23930; fructose-1,6-bisphosphatase II / sedoheptulose-1,7-bisphosphatase: glpX (EZH22_18085).
7) D-Fructose 6-phosphate + D-Glyceraldehyde 3-phosphate <=> D-Erythrose 4-phosphate + D-Xylulose 5-phosphate (R01067, EC 2.2.1.1). Catalysed by transketolase: tkt (EZH22_03020), tkt (EZH22_07005).
8) D-Erythrose 4-phosphate + Glycerone phosphate => Sedoheptulose 1,7-bisphosphate. Sedoheptulose 1,7-bisphosphate <=> Glycerone phosphate + D-Erythrose 4-phosphate (R01829, EC 4.1.2.13). Catalysed by fructose-bisphosphate aldolase, class I: EZH22_03035; fructose-bisphosphate aldolase, class II: EZH22_07000.
9) From the product of step 7: D-Erythrose 4-phosphate + D-Fructose 6-phosphate => Sedoheptulose 7-phosphate + D-Glyceraldehyde 3-phosphate. Sedoheptulose 7-phosphate + D-Glyceraldehyde 3-phosphate <=> D-Erythrose 4-phosphate + D-Fructose 6-phosphate (R08575, EC 2.2.1.2). Catalysed by transaldolase: EZH22_15145.
10) From the product of step 8: Sedoheptulose 1,7-bisphosphate => Sedoheptulose 7-phosphate. Sedoheptulose 1,7-bisphosphate + H2O <=> Sedoheptulose 7-phosphate + Orthophosphate (R01845, EC 3.1.3.11, 3.1.3.37). Catalysed by fructose-1,6-bisphosphatase II / sedoheptulose-1,7-bisphosphatase: glpX.
11) Sedoheptulose 7-phosphate + D-Glyceraldehyde 3-phosphate <=> D-Ribose 5-phosphate + D-Xylulose 5-phosphate (R01641, EC 2.2.1.1). Catalysed by transketolase: tkt.
12) D-Ribose 5-phosphate <=> D-Ribulose 5-phosphate (R01056, EC 5.3.1.6). Catalysed by ribose 5-phosphate isomerase A: rpiA (EZH22_17275).
13) From the product of step 11: D-Xylulose 5-phosphate => D-Ribulose 5-phosphate. D-Ribulose 5-phosphate <=> D-Xylulose 5-phosphate (R01529, EC 5.1.3.1). Catalysed by ribulose-phosphate 3-epimerase: rpe (EZH22_06995).
14) D-Ribulose 5-phosphate => D-Ribulose 1,5-bisphosphate. ATP + D-Ribulose 5-phosphate <=> ADP + D-Ribulose 1,5-bisphosphate (R01523, EC 2.7.1.19). Catalysed by phosphoribulokinase: EZH22_07010.

CAM (Crassulacean acid metabolism), dark (module M00168, complete in this genome)
1) Phosphoenolpyruvate + CO2 => Oxaloacetate. Orthophosphate + Oxaloacetate <=> H2O + Phosphoenolpyruvate + CO2 (R00345, EC 4.1.1.31). Catalysed by phosphoenolpyruvate carboxylase: ppc (EZH22_06630).
2) Oxaloacetate => (S)-Malate. (S)-Malate + NAD+ <=> Oxaloacetate + NADH + H+ (R00342, EC 1.1.1.37). Catalysed by malate dehydrogenase: mdh (EZH22_03875), EZH22_17810.

CAM (Crassulacean acid metabolism), light (module M00169, complete in this genome)
1) (S)-Malate <=> Pyruvate + CO2. (S)-Malate + NADP+ <=> Pyruvate + CO2 + NADPH + H+ (R00216, EC 1.1.1.40). Catalysed by malate dehydrogenase (oxaloacetate-decarboxylating)(NADP+): EZH22_26005.
2) Pyruvate => Phosphoenolpyruvate. ATP + Pyruvate + Orthophosphate <=> AMP + Phosphoenolpyruvate + Diphosphate (R00206, EC 2.7.9.1). Catalysed by pyruvate, orthophosphate dikinase: EZH22_03120, EZH22_26280.

Further reactions
Oxaloacetate => Phosphoenolpyruvate. ATP + Oxaloacetate <=> ADP + Phosphoenolpyruvate + CO2 (R00341, EC 4.1.1.49). Catalysed by phosphoenolpyruvate carboxykinase (ATP): EZH22_11835.

Compounds on the reference map, across all species
H2O; CO2; Pyruvate; Oxaloacetate; L-Alanine; L-Aspartate; Phosphoenolpyruvate; D-Fructose 6-phosphate; Glycerone phosphate; D-Ribose 5-phosphate; D-Glyceraldehyde 3-phosphate; (S)-Malate; 3-Phospho-D-glycerate; D-Ribulose 5-phosphate; D-Xylulose 5-phosphate; 3-Phospho-D-glyceroyl phosphate; D-Erythrose 4-phosphate; D-Fructose 1,6-bisphosphate; Sedoheptulose 1,7-bisphosphate; D-Ribulose 1,5-bisphosphate; Sedoheptulose 7-phosphate

Modules complete in this genome
CAM (Crassulacean acid metabolism), dark (M00168)
Reductive pentose phosphate cycle (Calvin cycle) (M00165)
CAM (Crassulacean acid metabolism), light (M00169)

Related pathways
Glycolysis / Gluconeogenesis; Phenylalanine, tyrosine and tryptophan biosynthesis; Glyoxylate and dicarboxylate metabolism; Other carbon fixation pathways
